Malonyl-CoA biosynthesis in Microcaecilia unicolor

Class: Lipid metabolism. Proteins placed by automatic annotation (unreviewed entries).

Other members. Genes: ACACB (A0A6P7Z9X6), ACACA (A0A6P7ZF03)
